Dimethylallyl diphosphate biosynthesis in Blastocystis sp. ATCC 50177/Nand II

Class: Isoprenoid biosynthesis. Proteins placed by automatic annotation (unreviewed entries).

Other members. Genes: AV274_0596 (A0A196SPA9)
